Organism: Triticum aestivum
Source: MapMan bin assignment (PLAZA 5.0)

Genes assigned to this bin (6):
LOC123087737, LOC123180383, LOC123117648, LOC123190766, LOC123111063, LOC123123686

MapMan bin: Cellular respiration > glycolysis > cytosolic glycolysis > phosphoglycerate mutase
Identifier: 2.1.1.6
Parent bin: Cellular respiration > glycolysis > cytosolic glycolysis
